Organism: Bondarzewia mesenterica. Proteins placed by automatic annotation (unreviewed entries).

Other members. Genes: EW146_g7823 (A0A4S4LJF1)

Pathway: GDP-L-fucose biosynthesis via de novo pathway (nucleotide-sugar biosynthesis) in Bondarzewia mesenterica.
